L-phenylalanine biosynthesis in Streptococcus oralis subsp. dentisani

Class: Amino-acid biosynthesis. Proteins placed by automatic annotation (unreviewed entries).

Sub-pathway: phenylpyruvate from prephenate
Step 1 of 1: prephenate dehydratase (EC 4.2.1.51). Genes: pheA (CYK16_07720, A0A2I1UCT1)
  prephenate + H(+) = 3-phenylpyruvate + CO2 + H2O [RHEA:21648]
